Organism: Streptomyces hainanensis. Proteins placed by automatic annotation (unreviewed entries).

Sub-pathway: 5-phospho-alpha-D-ribose 1-diphosphate from D-ribose 5-phosphate (route I)
Step 1 of 1: ribose-phosphate diphosphokinase (EC 2.7.6.1). Genes: prs (E1283_15845, A0A4R4TAT2)
  D-ribose 5-phosphate + ATP = 5-phospho-alpha-D-ribose 1-diphosphate + AMP + H(+) [RHEA:15609]

Pathway: 5-phospho-alpha-D-ribose 1-diphosphate biosynthesis (metabolic intermediate biosynthesis) in Streptomyces hainanensis.
